1-deoxy-D-xylulose 5-phosphate biosynthesis in Caviibacterium pharyngocola

Class: Metabolic intermediate biosynthesis. Proteins placed by automatic annotation (unreviewed entries).

Sub-pathway: 1-deoxy-D-xylulose 5-phosphate from D-glyceraldehyde 3-phosphate and pyruvate
Step 1 of 1: 1-deoxy-D-xylulose-5-phosphate synthase (EC 2.2.1.7). Genes: dxs (CVP04_11730, A0A2M8RST2)
  D-glyceraldehyde 3-phosphate + pyruvate + H(+) = 1-deoxy-D-xylulose 5-phosphate + CO2 [RHEA:12605]
